EMBL GEMs Streptococcus urinalis 2285 97: Murein Biosynthesis
Organism: Streptococcus urinalis 2285 97
3 reactions and 4 genes.
The model file names no subsystems; reactions are grouped by the subsystem or pathway that their identifiers have in BiGG, VMH, KEGG or MetaCyc, so a group may be only a fragment of its pathway.

- 2 Undecaprenyl-diphospho-N-acetylmuramoyl-(N-acetylglucosamine)-L-ala-D-glu-meso-2,6-diaminopimeloyl-D-ala-D-ala [cytosol] => 2 H+ [cytosol] + 2 Undecaprenyl diphosphate [cytosol] + Two linked disacharide pentapeptide murein units (uncrosslinked, middle of chain) [periplasm]. Murein polymerizing transglycosylase, encoded by WP_006739793.1.
- Two linked disacharide pentapeptide murein units (uncrosslinked, middle of chain) => D-Alanine + Two disacharide linked murein units, pentapeptide crosslinked tetrapeptide (A2pm->D-ala) (middle of chain) in the periplasm. Murein crosslinking transpeptidase 1A:(A2pm->D-ala) (periplasm), encoded by WP_006740681.1.
- H2O + Two disacharide linked murein units, pentapeptide crosslinked tetrapeptide (A2pm->D-ala) (middle of chain) => D-Alanine + Two disacharide linked murein units, tetrapeptide corsslinked tetrapeptide (A2pm->D-ala) (middle of chain) in the periplasm. Murein D,D-carboxypeptidase (murein5px4p) (periplasm) (EC 3.4.16.4), encoded by WP_006739584.1 or WP_006740137.1.